Cobalamin transport and metabolism - Psychroflexus torquis
KEGG pathway ptq04980
Organism: Psychroflexus torquis (Prokaryotes > Bacteria > Bacteroidota > Psychroflexus)
Derived from the reference map by orthology, which does not show that the pathway is active here.
Class: Organismal Systems > Digestive system

Interactions and regulation (reference wiring, genes placed by orthology):
- P700755_001578 [MMAB] activates Cob(II)alamin by binding.
- Cobamide coenzyme activates P700755_003915 [MUT]/P700755_003916 [MUT].
- Cobamide coenzyme binds P700755_002594 [MMAA].
- P700755_002594 [MMAA] binds P700755_003915 [MUT]/P700755_003916 [MUT].

Genes:
- P700755_001578: cob(I)alamin adenosyltransferase PduO [K00798; EC 2.5.1.17]
- P700755_002594: protein kinase/GTPase, ArgK-like family [K07588; EC 3.6.5.-]
- P700755_003915: methylmalonyl-CoA mutase beta subunit [K01847; EC 5.4.99.2]
- P700755_003916: methylmalonyl-CoA mutase alpha subunit [K01847; EC 5.4.99.2]
